Organism: Chenopodium quinoa
Source: MapMan bin assignment (MapMan store resource 546)

Genes assigned to this bin (2):
- aur62038602-ra
- aur62030125-ra

MapMan bin: Protein translocation > mitochondrion > inner mitochondrion membrane TIM translocation system > accessory PAM module > membrane anchor component Tim44
Identifier: 23.2.2.6.1
Parent bin: Protein translocation > mitochondrion > inner mitochondrion membrane TIM translocation system > accessory PAM module
